Thiamine diphosphate biosynthesis in Planosporangium flavigriseum

Class: Cofactor biosynthesis. Proteins placed by automatic annotation (unreviewed entries).

Sub-pathway: 4-amino-2-methyl-5-diphosphomethylpyrimidine from 5-amino-1-(5-phospho-D-ribosyl)imidazole
Step 2 of 3: hydroxymethylpyrimidine kinase (EC 2.7.1.49); phosphooxymethylpyrimidine kinase (EC 2.7.4.7). Genes: Pfl04_09100 (A0A8J3PM40)
  4-amino-5-hydroxymethyl-2-methylpyrimidine + ATP = 4-amino-2-methyl-5-(phosphooxymethyl)pyrimidine + ADP + H(+) [RHEA:23096]
  4-amino-2-methyl-5-(phosphooxymethyl)pyrimidine + ATP = 4-amino-2-methyl-5-(diphosphooxymethyl)pyrimidine + ADP [RHEA:19893]

Sub-pathway: thiamine phosphate from 4-amino-2-methyl-5-diphosphomethylpyrimidine and 4-methyl-5-(2-phosphoethyl)-thiazole
Step 1 of 1: thiamine phosphate synthase (EC 2.5.1.3). Genes: thiE_2 (Pfl04_09150, A0A8J3PJP7)
  2-(2-carboxy-4-methylthiazol-5-yl)ethyl phosphate + 4-amino-2-methyl-5-(diphosphooxymethyl)pyrimidine + 2 H(+) = thiamine phosphate + CO2 + diphosphate [RHEA:47848]
  4-methyl-5-(2-phosphooxyethyl)-thiazole + 4-amino-2-methyl-5-(diphosphooxymethyl)pyrimidine + H(+) = thiamine phosphate + diphosphate [RHEA:22328]
  2-[(2R,5Z)-2-carboxy-4-methylthiazol-5(2H)-ylidene]ethyl phosphate + 4-amino-2-methyl-5-(diphosphooxymethyl)pyrimidine + 2 H(+) = thiamine phosphate + CO2 + diphosphate [RHEA:47844]

Sub-pathway: thiamine diphosphate from thiamine phosphate
Step 1 of 1: thiamine-phosphate kinase (EC 2.7.4.16). Genes: thiL (Pfl04_14450, A0A8J3LSZ0)
  thiamine phosphate + ATP = thiamine diphosphate + ADP [RHEA:15913]

Not placed at a step:
Member: glycine oxidase (EC 1.4.3.19). Genes: thiO (Pfl04_09140, A0A8J3LWR8)
  glycine + O2 + H2O = glyoxylate + H2O2 + NH4(+) [RHEA:11532]
Member: phosphomethylpyrimidine synthase (EC 4.1.99.17). Genes: thiC (Pfl04_09090, A0A8J3LSP2)
  5-amino-1-(5-phospho-beta-D-ribosyl)imidazole + S-adenosyl-L-methionine = 4-amino-2-methyl-5-(phosphooxymethyl)pyrimidine + CO + 5'-deoxyadenosine + formate + L-methionine + 3 H(+) [RHEA:24840]
Member: thiazole synthase (EC 2.8.1.10). Genes: thiG (Pfl04_09120, A0A8J3LKW3)
  [ThiS sulfur-carrier protein]-C-terminal-Gly-aminoethanethioate + 2-iminoacetate + 1-deoxy-D-xylulose 5-phosphate = [ThiS sulfur-carrier protein]-C-terminal Gly-Gly + 2-[(2R,5Z)-2-carboxy-4-methylthiazol-5(2H)-ylidene]ethyl phosphate + 2 H2O + H(+) [RHEA:26297]
